Molybdopterin biosynthesis in Oleispira antarctica RB-8

Genome GCA_000967895.1 (Gammaproteobacteria); 11 of 12 orthologous groups present.

- ModA, ABC-type molybdate transport system, periplasmic component (COG0725): OLEAN_C31360 (CCK77312.1, 280 aa)
- ModB, ABC-type molybdate transport system, permease component (COG4149): OLEAN_C31350 (CCK77311.1, 233 aa)
- ModC, ABC-type molybdate transport system, ATPase component (COG4148): OLEAN_C31340 (CCK77310.1, 363 aa)
- MoaA, GTP 3',8-cyclase MoaA (COG2896; EC 4.1.99.22): OLEAN_C30970 (CCK77273.1, 173 aa), OLEAN_C32950 (CCK77471.1, 327 aa)
  GTP + AH2 + S-adenosyl-L-methionine = (8S)-3',8-cyclo-7,8-dihydroguanosine 5'-triphosphate + 5'-deoxyadenosine + L-methionine + A + H(+)
- MoaC, Molybdenum cofactor biosynthesis enzyme MoaC (COG0315; EC 4.6.1.17): OLEAN_C03080 (CCK74484.1, 156 aa)
  (8S)-3',8-cyclo-7,8-dihydroguanosine 5'-triphosphate = cyclic pyranopterin phosphate + diphosphate
- MoaE, Molybdopterin synthase catalytic subunit MoaE (COG0314; EC 2.8.1.12): OLEAN_C08400 (CCK75016.1, 157 aa)
  2 [molybdopterin-synthase sulfur-carrier protein]-C-terminal-Gly-aminoethanethioate + cyclic pyranopterin phosphate + H2O = molybdopterin + 2 [molybdopterin-synthase sulfur-carrier protein]-C-terminal Gly-Gly + 2 H(+)
- MoaD, Molybdopterin synthase sulfur carrier subunit MoaD (COG1977; EC 2.8.1.12): OLEAN_C03090 (CCK74485.1, 80 aa)
  2 [molybdopterin-synthase sulfur-carrier protein]-C-terminal-Gly-aminoethanethioate + cyclic pyranopterin phosphate + H2O = molybdopterin + 2 [molybdopterin-synthase sulfur-carrier protein]-C-terminal Gly-Gly + 2 H(+)
- MobA, Molybdopterin-guanine dinucleotide biosynthesis protein A (COG0746; EC 2.7.7.77): OLEAN_C03070 (CCK74483.1, 212 aa)
  Mo-molybdopterin + GTP + H(+) = Mo-molybdopterin guanine dinucleotide + diphosphate
- ThiF, Molybdopterin biosynthesis adenylyltransferase (COG0476; EC 2.7.7.80): OLEAN_C30400 (CCK77216.1, 247 aa)
  [molybdopterin-synthase sulfur-carrier protein]-C-terminal Gly-Gly + ATP + H(+) = [molybdopterin-synthase sulfur-carrier protein]-C-terminal Gly-Gly-AMP + diphosphate
- MoeA, Molybdopterin Mo-transferase (COG0303; EC 2.10.1.1): OLEAN_C03060 (CCK74482.1, 422 aa)
  adenylyl-molybdopterin + molybdate = Mo-molybdopterin + AMP + H(+)
- MoaB, Molybdopterin adenylyltransferase MoaB/MogA (COG0521; EC 2.7.7.75): OLEAN_C11060 (CCK75282.1, 179 aa)
  molybdopterin + ATP + H(+) = adenylyl-molybdopterin + diphosphate
Not found in this genome: MobB (COG1763)
